Organism: Homo sapiens
Evidence: text mining, prediction, high-throughput screens or automatic expansion of pathway diagrams; not curated as such by hand

Text-mined or predicted regulation:
1. Transcription factors without a cited paper, each regulates transcription of [this gene product]: CEBPA, PRDM14 [PAZAR, DoRothEA confidence D]; ELK4, JUN, JUND, MYC, SP2, TAF1 [ENCODE-proximal]; STAT1 [ENCODE-proximal, PAZAR, DoRothEA confidence D]

Target: RAD1
Identifier: O60671
Protein name: Cell cycle checkpoint protein RAD1